Organism: Cellulomonas carbonis T26. Proteins placed by automatic annotation (unreviewed entries).

Member: D-alanine--D-alanine ligase (EC 6.3.2.4). Genes: ddl (N868_16300, A0A0A0BRC6), ddl (N868_17945, A0A0A0BYQ3)
  2 D-alanine + ATP = D-alanyl-D-alanine + ADP + phosphate + H(+) [RHEA:11224]
Member: UDP-N-acetylmuramate dehydrogenase (EC 1.3.1.98). Genes: murB (N868_17795, A0A0A0BRZ4)
  UDP-N-acetyl-alpha-D-muramate + NADP(+) = UDP-N-acetyl-3-O-(1-carboxyvinyl)-alpha-D-glucosamine + NADPH + H(+) [RHEA:12248]
Member: glutamate racemase (EC 5.1.1.3). Genes: murI (N868_14520, A0A0A0BTV0)
  L-glutamate = D-glutamate [RHEA:12813]
Member: UDP-N-acetylglucosamine 1-carboxyvinyltransferase (EC 2.5.1.7). Genes: murA (N868_16320, A0A0A0BQD0)
  phosphoenolpyruvate + UDP-N-acetyl-alpha-D-glucosamine = UDP-N-acetyl-3-O-(1-carboxyvinyl)-alpha-D-glucosamine + phosphate [RHEA:18681]
Member: UDP-N-acetylmuramate--L-alanine ligase (EC 6.3.2.8). Genes: murC (N868_06785, A0A0A0BM10)
  UDP-N-acetyl-alpha-D-muramate + L-alanine + ATP = UDP-N-acetyl-alpha-D-muramoyl-L-alanine + ADP + phosphate + H(+) [RHEA:23372]
Member: UDP-N-acetylmuramoyl-tripeptide--D-alanyl-D-alanine ligase (EC 6.3.2.10). Genes: murF (N868_05595, A0A0A0BLU4)
  D-alanyl-D-alanine + UDP-N-acetyl-alpha-D-muramoyl-L-alanyl-gamma-D-glutamyl-meso-2,6-diaminopimelate + ATP = UDP-N-acetyl-alpha-D-muramoyl-L-alanyl-gamma-D-glutamyl-meso-2,6-diaminopimeloyl-D-alanyl-D-alanine + ADP + phosphate + H(+) [RHEA:28374]
Member: phospho-N-acetylmuramoyl-pentapeptide-transferase (EC 2.7.8.13). Genes: mraY (N868_05600, A0A0A0BMJ6)
  UDP-N-acetyl-alpha-D-muramoyl-L-alanyl-gamma-D-glutamyl-meso-2,6-diaminopimeloyl-D-alanyl-D-alanine + di-trans,octa-cis-undecaprenyl phosphate = di-trans,octa-cis-undecaprenyl diphospho-N-acetyl-alpha-D-muramoyl-L-alanyl-D-glutamyl-meso-2,6-diaminopimeloyl-D-alanyl-D-alanine + UMP [RHEA:28386]
Member: undecaprenyldiphospho-muramoylpentapeptide beta-N-acetylglucosaminyltransferase (EC 2.4.1.227). Genes: murG (N868_06790, A0A0A0BJN2)
  di-trans,octa-cis-undecaprenyl diphospho-N-acetyl-alpha-D-muramoyl-L-alanyl-D-glutamyl-meso-2,6-diaminopimeloyl-D-alanyl-D-alanine + UDP-N-acetyl-alpha-D-glucosamine = di-trans,octa-cis-undecaprenyl diphospho-[N-acetyl-alpha-D-glucosaminyl-(1->4)]-N-acetyl-alpha-D-muramoyl-L-alanyl-D-glutamyl-meso-2,6-diaminopimeloyl-D-alanyl-D-alanine + UDP + H(+) [RHEA:31227]
Other members. Genes: murE (N868_05590, A0A0A0BM20)

Pathway: peptidoglycan biosynthesis (cell wall biogenesis) in Cellulomonas carbonis T26.
